Pathway: Biosynthesis of various plant secondary metabolites - Commensalibacter melissae ESL0284
KEGG pathway comm00999
Organism: Commensalibacter melissae ESL0284 (Prokaryotes > Bacteria > Alphaproteobacteria > Commensalibacter)
The steps and any description are KEGG's general ones. This genome's genes are matched to them by orthology.
Class: Metabolism > Biosynthesis of other secondary metabolites

Reactions
  L-Methionine => S-Adenosyl-L-methionine. Orthophosphate + Diphosphate + S-Adenosyl-L-methionine <=> ATP + L-Methionine + H2O (R00177, EC 2.5.1.6). Catalysed by S-adenosylmethionine synthetase: GN303_00025.
  3-Dehydroshikimate => 3,5-Dehydroshikimate. 3-Dehydroshikimate + NADP+ <=> 3,5-Dehydroshikimate + NADPH + H+ (R12885, EC 1.1.1.25). Catalysed by shikimate dehydrogenase: GN303_04845.
